A pathway in Pan troglodytes.

How the pathway is wired (the order is not curated; it follows the arrows of the diagram):
1. EPO binds EPOR
2. EPOR stimulates (STAT5B {P}, STAT5A {P})
3. (STAT5B {P}, STAT5A {P}) -> STAT5A {P}
4. STAT5A {P} stimulates (FOXM1, CCND3, CCND2, CDK4)
5. GH1 binds GHR
6. GHR stimulates (STAT5B {P}, STAT5A {P})
7. PRL binds PRLR
8. PRLR stimulates (STAT5B {P}, STAT5A {P})
9. IFNG binds IFNGR2:IFNGR1 complex
10. IFNGR2:IFNGR1 complex stimulates STAT1:JAK2 complex
11. STAT1:JAK2 complex stimulates (KRAS, NRAS, HRAS)
12. STAT1:JAK2 complex stimulates (AKT2, AKT3, AKT1)
13. (KRAS, NRAS, HRAS) stimulates [MAPK signaling]
14. (AKT2, AKT3, AKT1) stimulates RPTOR:MLST8:AKT1S1:MTOR complex
15. IL6 binds IL6R
16. IL6R stimulates STAT3:JAK2 complex
17. STAT3:JAK2 complex stimulates (KRAS, NRAS, HRAS)
18. STAT3:JAK2 complex stimulates (AKT2, AKT3, AKT1)
19. (SOCS2, SOCS1, CISH, SOCS3) -| (STAT5B {P}, STAT5A {P})
20. (SOCS2, SOCS1, CISH, SOCS3) -| STAT1:JAK2 complex
21. (SOCS2, SOCS1, CISH, SOCS3) -| STAT3:JAK2 complex
22. JAK2 modifies (STAT5B {P}, STAT5A {P})

Members (34): FOXM1, IL6, RPTOR, KRAS, IFNGR2, IFNG, PRLR, EPO, NRAS, AKT2, IFNGR1, CCND3, MLST8, STAT1, SOCS2, SOCS1, STAT3, STAT5B, AKT3, GHR, AKT1S1, JAK2, GH1, EPOR, STAT5A, CISH, MTOR, CCND2, AKT1, IL6R, SOCS3, PRL, HRAS, CDK4

Pathway name: JAK-STAT signaling in the regulation of beta cells
Organism: Pan troglodytes. WikiPathways WP5358.
This pathway was inferred from Homo sapiens pathway WP5358.gpml (WP5358_r135254) with a 97.0% conversion rate.
Classified as: type B pancreatic cell; Jak-Stat signaling pathway

JAK-STAT signaling participates in the regulation of key biological processes in Beta-cells, including cell proliferation. Janus kinases (JAKs) serve as a fundamental switch that trigger signal transducer and activator of transcription (STAT) proteins through phosphorylation, which enables downstream target activation and subsequent regulation of target gene transcription. Suppressors of cytokine signaling (SOCS) are negative modulators of JAK-STAT signaling. This pathway is based on a figure by Jiang et al. (2018, doi: 10.3892/etm.2018.6603).

Linked pathways: MAPK signaling
Diagram labels: Beta cell; Proliferation
References:
- Jiang WJ et al. (2018) Cellular signaling pathways regulating β-cell proliferation as a promising therapeutic target in the treatment of diabetes. Exp Ther Med. PMID 30233674